L-leucine biosynthesis in Exiguobacterium artemiae 255-15

Class: Amino-acid biosynthesis. Proteins placed by automatic annotation (unreviewed entries).

Sub-pathway: L-leucine from 3-methyl-2-oxobutanoate
Step 4 of 4: branched-chain-amino-acid transaminase (EC 2.6.1.42). Genes: ilvE (Exig_0490, B1YJ42)
  L-leucine + 2-oxoglutarate = 4-methyl-2-oxopentanoate + L-glutamate [RHEA:18321]
  L-valine + 2-oxoglutarate = 3-methyl-2-oxobutanoate + L-glutamate [RHEA:24813]
  L-isoleucine + 2-oxoglutarate = (S)-3-methyl-2-oxopentanoate + L-glutamate [RHEA:24801]
